Organism: Oryza sativa Japonica Group
Source: MapMan bin assignment (MapMan store resource 541)

Activation factor (1):
LOC4327261

Repression factor (1):
LOC4327159

MapMan bin: Multi-process regulation > circadian clock system > morning element regulation
Identifier: 27.1.5
Parent bin: Multi-process regulation > circadian clock system
Child terms with annotated genes: Multi-process regulation > circadian clock system > morning element regulation > activation factor (TCP20) (1); Multi-process regulation > circadian clock system > morning element regulation > repression factor (TZP) (1)
